# DNA damage response > nucleotide excision repair (NER) > global genome nucleotide excision repair (GG-NER) > UV-damaged DNA-binding protein (UV-DDB) heterodimer > ubiquitination complex adapter component DDB1

Organism: Cucumis sativus
Source: MapMan bin assignment (MapMan store resource 536)

Genes assigned to this bin (1):
- csav3_1g037020

Identifier: 14.6.1.3.1
Parent bin: DNA damage response > nucleotide excision repair (NER) > global genome nucleotide excision repair (GG-NER) > UV-damaged DNA-binding protein (UV-DDB) heterodimer
